# Amino acid metabolism > biosynthesis > aspartate family > aspartate-derived amino acids > isoleucine > acetolactate synthase complex > regulatory subunit

Organism: Tarenaya hassleriana
Source: MapMan bin assignment (PLAZA 5.0)

Genes assigned to this bin (3):
- THA.LOC104802427
- THA.LOC104826181
- THA.LOC104827170

Identifier: 4.1.2.2.8.3.2
Parent bin: Amino acid metabolism > biosynthesis > aspartate family > aspartate-derived amino acids > isoleucine > acetolactate synthase complex
